Organism: Prosthecochloris marina. Proteins placed by automatic annotation (unreviewed entries).

Sub-pathway: 5-phospho-alpha-D-ribose 1-diphosphate from D-ribose 5-phosphate (route I)
Step 1 of 1: ribose-phosphate diphosphokinase (EC 2.7.6.1). Genes: prs (CR164_06640, A0A317T702)
  D-ribose 5-phosphate + ATP = 5-phospho-alpha-D-ribose 1-diphosphate + AMP + H(+) [RHEA:15609]

Pathway: 5-phospho-alpha-D-ribose 1-diphosphate biosynthesis (metabolic intermediate biosynthesis) in Prosthecochloris marina.
